Organism: Miscanthus sinensis
Source: MapMan bin assignment (PLAZA 5.0)

Genes assigned to this bin (7):
Misin04G038300, Misin04G099400, Misin07G408700, Misin08G202500, Misin12G226800, Misin12G230100, MisinT093400

MapMan bin: Protein biosynthesis > ribosome biogenesis > rRNA biosynthesis > post-transcriptional rRNA modification > pseudouridylation > H/ACA small nucleolar ribonucleoprotein (snoRNP) rRNA pseudouridylation complex > core component Nop10
Identifier: 17.1.1.2.2.1.3
Parent bin: Protein biosynthesis > ribosome biogenesis > rRNA biosynthesis > post-transcriptional rRNA modification > pseudouridylation > H/ACA small nucleolar ribonucleoprotein (snoRNP) rRNA pseudouridylation complex
